Fatty acid biosynthesis - Lichenicola cladoniae
KEGG pathway lck00061
Organism: Lichenicola cladoniae (Prokaryotes > Bacteria > Alphaproteobacteria > Lichenicola)
The steps and any description are KEGG's general ones. This genome's genes are matched to them by orthology.
Class: Metabolism > Lipid metabolism

## Fatty acid biosynthesis, elongation (module M00083, complete in this genome)
1) Acetyl-[acyl-carrier protein] + Malonyl-[acyl-carrier protein] => Acetoacetyl-[acp]. Acetyl-[acyl-carrier protein] + Malonyl-[acyl-carrier protein] <=> Acetoacetyl-[acp] + CO2 + Acyl-carrier protein (R04355, EC 2.3.1.179, 2.3.1.41). Catalysed by 3-oxoacyl-[acyl-carrier-protein] synthase I: HN018_15350; 3-oxoacyl-[acyl-carrier-protein] synthase II: fabF (HN018_16350).
2) Acetoacetyl-[acp] <=> (3R)-3-Hydroxybutanoyl-[acyl-carrier protein]. (3R)-3-Hydroxybutanoyl-[acyl-carrier protein] + NADP+ <=> Acetoacetyl-[acp] + NADPH + H+ (R04533, EC 1.1.1.100). Catalysed by 3-oxoacyl-[acyl-carrier protein] reductase: HN018_01085, HN018_04530, HN018_08020, HN018_09415, fabG (HN018_15365), HN018_15615, HN018_16360, HN018_19045, HN018_22835, HN018_24440, HN018_24750, HN018_26385, HN018_27320, HN018_27860.
3) (3R)-3-Hydroxybutanoyl-[acyl-carrier protein] <=> But-2-enoyl-[acyl-carrier protein]. (3R)-3-Hydroxybutanoyl-[acyl-carrier protein] <=> But-2-enoyl-[acyl-carrier protein] + H2O (R04428, EC 4.2.1.59). Catalysed by 3-hydroxyacyl-[acyl-carrier-protein] dehydratase: fabZ (HN018_09925), HN018_15330.
4) But-2-enoyl-[acyl-carrier protein] <=> Butyryl-[acp]. Butyryl-[acp] + NAD+ <=> But-2-enoyl-[acyl-carrier protein] + NADH + H+ (R04429, EC 1.3.1.9). Catalysed by enoyl-[acyl-carrier protein] reductase I: fabI (HN018_21160); enoyl-[acyl-carrier protein] reductase II: HN018_06605. Alternatively: Butyryl-[acp] + NADP+ <=> But-2-enoyl-[acyl-carrier protein] + NADPH + H+ (R04430, EC 1.3.1.10). Catalysed by enoyl-[acyl-carrier protein] reductase I: fabI.
5) Butyryl-[acp] + Malonyl-[acyl-carrier protein] => 3-Oxohexanoyl-[acp]. Butyryl-[acp] + Malonyl-[acyl-carrier protein] <=> 3-Oxohexanoyl-[acp] + CO2 + Acyl-carrier protein (R04952, EC 2.3.1.179, 2.3.1.41). Catalysed by 3-oxoacyl-[acyl-carrier-protein] synthase I: HN018_15350; 3-oxoacyl-[acyl-carrier-protein] synthase II: fabF.
6) 3-Oxohexanoyl-[acp] <=> (3R)-3-Hydroxyhexanoyl-[acyl-carrier protein]. (3R)-3-Hydroxyhexanoyl-[acyl-carrier protein] + NADP+ <=> 3-Oxohexanoyl-[acp] + NADPH + H+ (R04953, EC 1.1.1.100). Catalysed by 3-oxoacyl-[acyl-carrier protein] reductase: HN018_01085, HN018_04530, HN018_08020, HN018_09415, fabG, HN018_15615, HN018_16360, HN018_19045, HN018_22835, HN018_24440, HN018_24750, HN018_26385, HN018_27320, HN018_27860.
7) (3R)-3-Hydroxyhexanoyl-[acyl-carrier protein] <=> trans-Hex-2-enoyl-[acp]. (3R)-3-Hydroxyhexanoyl-[acyl-carrier protein] <=> trans-Hex-2-enoyl-[acp] + H2O (R04954, EC 4.2.1.59). Catalysed by 3-hydroxyacyl-[acyl-carrier-protein] dehydratase: fabZ, HN018_15330.
8) trans-Hex-2-enoyl-[acp] <=> Hexanoyl-[acp]. Hexanoyl-[acp] + NAD+ <=> trans-Hex-2-enoyl-[acp] + NADH + H+ (R04955, EC 1.3.1.9). Catalysed by enoyl-[acyl-carrier protein] reductase I: fabI; enoyl-[acyl-carrier protein] reductase II: HN018_06605. Alternatively: Hexanoyl-[acp] + NADP+ <=> trans-Hex-2-enoyl-[acp] + NADPH + H+ (R04956, EC 1.3.1.10). Catalysed by enoyl-[acyl-carrier protein] reductase I: fabI.
9) Hexanoyl-[acp] + Malonyl-[acyl-carrier protein] => 3-Oxooctanoyl-[acp]. Hexanoyl-[acp] + Malonyl-[acyl-carrier protein] <=> 3-Oxooctanoyl-[acp] + CO2 + Acyl-carrier protein (R04957, EC 2.3.1.179, 2.3.1.41). Catalysed by 3-oxoacyl-[acyl-carrier-protein] synthase I: HN018_15350; 3-oxoacyl-[acyl-carrier-protein] synthase II: fabF.
10) 3-Oxooctanoyl-[acp] <=> (3R)-3-Hydroxyoctanoyl-[acyl-carrier protein]. (3R)-3-Hydroxyoctanoyl-[acyl-carrier protein] + NADP+ <=> 3-Oxooctanoyl-[acp] + NADPH + H+ (R04536, EC 1.1.1.100). Catalysed by 3-oxoacyl-[acyl-carrier protein] reductase: HN018_01085, HN018_04530, HN018_08020, HN018_09415, fabG, HN018_15615, HN018_16360, HN018_19045, HN018_22835, HN018_24440, HN018_24750, HN018_26385, HN018_27320, HN018_27860.
11) (3R)-3-Hydroxyoctanoyl-[acyl-carrier protein] <=> trans-Oct-2-enoyl-[acp]. (3R)-3-Hydroxyoctanoyl-[acyl-carrier protein] <=> trans-Oct-2-enoyl-[acp] + H2O (R04537, EC 4.2.1.59). Catalysed by 3-hydroxyacyl-[acyl-carrier-protein] dehydratase: fabZ, HN018_15330.
12) trans-Oct-2-enoyl-[acp] <=> Octanoyl-[acp]. Octanoyl-[acp] + NAD+ <=> trans-Oct-2-enoyl-[acp] + NADH + H+ (R04958, EC 1.3.1.9). Catalysed by enoyl-[acyl-carrier protein] reductase I: fabI; enoyl-[acyl-carrier protein] reductase II: HN018_06605. Alternatively: Octanoyl-[acp] + NADP+ <=> trans-Oct-2-enoyl-[acp] + NADPH + H+ (R04959, EC 1.3.1.10). Catalysed by enoyl-[acyl-carrier protein] reductase I: fabI.
13) Octanoyl-[acp] + Malonyl-[acyl-carrier protein] => 3-Oxodecanoyl-[acp]. Octanoyl-[acp] + Malonyl-[acyl-carrier protein] <=> 3-Oxodecanoyl-[acp] + CO2 + Acyl-carrier protein (R04960, EC 2.3.1.179, 2.3.1.41). Catalysed by 3-oxoacyl-[acyl-carrier-protein] synthase I: HN018_15350; 3-oxoacyl-[acyl-carrier-protein] synthase II: fabF.
14) 3-Oxodecanoyl-[acp] <=> (3R)-3-Hydroxydecanoyl-[acyl-carrier protein]. (3R)-3-Hydroxydecanoyl-[acyl-carrier protein] + NADP+ <=> 3-Oxodecanoyl-[acp] + NADPH (R04534, EC 1.1.1.100). Catalysed by 3-oxoacyl-[acyl-carrier protein] reductase: HN018_01085, HN018_04530, HN018_08020, HN018_09415, fabG, HN018_15615, HN018_16360, HN018_19045, HN018_22835, HN018_24440, HN018_24750, HN018_26385, HN018_27320, HN018_27860.
15) (3R)-3-Hydroxydecanoyl-[acyl-carrier protein] <=> trans-Dec-2-enoyl-[acp]. (3R)-3-Hydroxydecanoyl-[acyl-carrier protein] <=> trans-Dec-2-enoyl-[acp] + H2O (R04535, EC 4.2.1.59). Catalysed by 3-hydroxyacyl-[acyl-carrier-protein] dehydratase: fabZ, HN018_15330.
16) trans-Dec-2-enoyl-[acp] <=> Decanoyl-[acp]. Decanoyl-[acp] + NAD+ <=> trans-Dec-2-enoyl-[acp] + NADH + H+ (R04961, EC 1.3.1.9). Catalysed by enoyl-[acyl-carrier protein] reductase I: fabI; enoyl-[acyl-carrier protein] reductase II: HN018_06605. Alternatively: Decanoyl-[acp] + NADP+ <=> trans-Dec-2-enoyl-[acp] + NADPH + H+ (R04962, EC 1.3.1.10). Catalysed by enoyl-[acyl-carrier protein] reductase I: fabI.
17) Decanoyl-[acp] + Malonyl-[acyl-carrier protein] => 3-Oxododecanoyl-[acp]. Decanoyl-[acp] + Malonyl-[acyl-carrier protein] <=> 3-Oxododecanoyl-[acp] + CO2 + Acyl-carrier protein (R04963, EC 2.3.1.179, 2.3.1.41). Catalysed by 3-oxoacyl-[acyl-carrier-protein] synthase I: HN018_15350; 3-oxoacyl-[acyl-carrier-protein] synthase II: fabF.
18) 3-Oxododecanoyl-[acp] <=> (3R)-3-Hydroxydodecanoyl-[acyl-carrier protein]. (3R)-3-Hydroxydodecanoyl-[acyl-carrier protein] + NADP+ <=> 3-Oxododecanoyl-[acp] + NADPH + H+ (R04964, EC 1.1.1.100). Catalysed by 3-oxoacyl-[acyl-carrier protein] reductase: HN018_01085, HN018_04530, HN018_08020, HN018_09415, fabG, HN018_15615, HN018_16360, HN018_19045, HN018_22835, HN018_24440, HN018_24750, HN018_26385, HN018_27320, HN018_27860.
19) (3R)-3-Hydroxydodecanoyl-[acyl-carrier protein] <=> trans-Dodec-2-enoyl-[acp]. (3R)-3-Hydroxydodecanoyl-[acyl-carrier protein] <=> trans-Dodec-2-enoyl-[acp] + H2O (R04965, EC 4.2.1.59). Catalysed by 3-hydroxyacyl-[acyl-carrier-protein] dehydratase: fabZ, HN018_15330.
20) trans-Dodec-2-enoyl-[acp] <=> Dodecanoyl-[acyl-carrier protein]. Dodecanoyl-[acyl-carrier protein] + NAD+ <=> trans-Dodec-2-enoyl-[acp] + NADH + H+ (R04724, EC 1.3.1.9). Catalysed by enoyl-[acyl-carrier protein] reductase I: fabI; enoyl-[acyl-carrier protein] reductase II: HN018_06605. Alternatively: Dodecanoyl-[acyl-carrier protein] + NADP+ <=> trans-Dodec-2-enoyl-[acp] + NADPH + H+ (R04725, EC 1.3.1.10). Catalysed by enoyl-[acyl-carrier protein] reductase I: fabI.
21) Dodecanoyl-[acyl-carrier protein] + Malonyl-[acyl-carrier protein] => 3-Oxotetradecanoyl-[acp]. Dodecanoyl-[acyl-carrier protein] + Malonyl-[acyl-carrier protein] <=> 3-Oxotetradecanoyl-[acp] + CO2 + Acyl-carrier protein (R04726, EC 2.3.1.179, 2.3.1.41). Catalysed by 3-oxoacyl-[acyl-carrier-protein] synthase I: HN018_15350; 3-oxoacyl-[acyl-carrier-protein] synthase II: fabF.
22) 3-Oxotetradecanoyl-[acp] <=> (3R)-3-Hydroxytetradecanoyl-[acyl-carrier protein]. (3R)-3-Hydroxytetradecanoyl-[acyl-carrier protein] + NADP+ <=> 3-Oxotetradecanoyl-[acp] + NADPH + H+ (R04566, EC 1.1.1.100). Catalysed by 3-oxoacyl-[acyl-carrier protein] reductase: HN018_01085, HN018_04530, HN018_08020, HN018_09415, fabG, HN018_15615, HN018_16360, HN018_19045, HN018_22835, HN018_24440, HN018_24750, HN018_26385, HN018_27320, HN018_27860.
23) (3R)-3-Hydroxytetradecanoyl-[acyl-carrier protein] <=> trans-Tetradec-2-enoyl-[acp]. (3R)-3-Hydroxytetradecanoyl-[acyl-carrier protein] <=> trans-Tetradec-2-enoyl-[acp] + H2O (R04568, EC 4.2.1.59). Catalysed by 3-hydroxyacyl-[acyl-carrier-protein] dehydratase: fabZ, HN018_15330.
24) trans-Tetradec-2-enoyl-[acp] <=> Tetradecanoyl-[acp]. Tetradecanoyl-[acp] + NAD+ <=> trans-Tetradec-2-enoyl-[acp] + NADH + H+ (R04966, EC 1.3.1.9). Catalysed by enoyl-[acyl-carrier protein] reductase I: fabI; enoyl-[acyl-carrier protein] reductase II: HN018_06605. Alternatively: Tetradecanoyl-[acp] + NADP+ <=> trans-Tetradec-2-enoyl-[acp] + NADPH + H+ (R04967, EC 1.3.1.10). Catalysed by enoyl-[acyl-carrier protein] reductase I: fabI.
25) Tetradecanoyl-[acp] + Malonyl-[acyl-carrier protein] => 3-Oxohexadecanoyl-[acp]. Tetradecanoyl-[acp] + Malonyl-[acyl-carrier protein] <=> 3-Oxohexadecanoyl-[acp] + CO2 + Acyl-carrier protein (R04968, EC 2.3.1.179, 2.3.1.41). Catalysed by 3-oxoacyl-[acyl-carrier-protein] synthase I: HN018_15350; 3-oxoacyl-[acyl-carrier-protein] synthase II: fabF.
26) 3-Oxohexadecanoyl-[acp] <=> (3R)-3-Hydroxypalmitoyl-[acyl-carrier protein]. (3R)-3-Hydroxypalmitoyl-[acyl-carrier protein] + NADP+ <=> 3-Oxohexadecanoyl-[acp] + NADPH + H+ (R04543, EC 1.1.1.100). Catalysed by 3-oxoacyl-[acyl-carrier protein] reductase: HN018_01085, HN018_04530, HN018_08020, HN018_09415, fabG, HN018_15615, HN018_16360, HN018_19045, HN018_22835, HN018_24440, HN018_24750, HN018_26385, HN018_27320, HN018_27860.
27) (3R)-3-Hydroxypalmitoyl-[acyl-carrier protein] <=> trans-Hexadec-2-enoyl-[acp]. (3R)-3-Hydroxypalmitoyl-[acyl-carrier protein] <=> trans-Hexadec-2-enoyl-[acp] + H2O (R04544, EC 4.2.1.59). Catalysed by 3-hydroxyacyl-[acyl-carrier-protein] dehydratase: fabZ, HN018_15330.
28) trans-Hexadec-2-enoyl-[acp] <=> Hexadecanoyl-[acp]. Hexadecanoyl-[acp] + NAD+ <=> trans-Hexadec-2-enoyl-[acp] + NADH + H+ (R04969, EC 1.3.1.9). Catalysed by enoyl-[acyl-carrier protein] reductase I: fabI; enoyl-[acyl-carrier protein] reductase II: HN018_06605. Alternatively: Hexadecanoyl-[acp] + NADP+ <=> trans-Hexadec-2-enoyl-[acp] + NADPH + H+ (R04970, EC 1.3.1.10). Catalysed by enoyl-[acyl-carrier protein] reductase I: fabI.

## Fatty acid biosynthesis, initiation (module M00082, complete in this genome)
1) Acetyl-CoA <=> Malonyl-CoA. ATP + Acetyl-CoA + HCO3- <=> ADP + Orthophosphate + Malonyl-CoA (R00742, EC 6.4.1.2). Catalysed by acetyl-CoA carboxylase, biotin carboxylase subunit: accC (HN018_14835); acetyl-CoA carboxylase carboxyl transferase subunit alpha: HN018_07985; acetyl-CoA carboxylase carboxyl transferase subunit beta: HN018_21295; acetyl-CoA carboxylase biotin carboxyl carrier protein: HN018_14830.
2) Malonyl-CoA => Malonyl-[acyl-carrier protein]. Malonyl-CoA + Acyl-carrier protein <=> CoA + Malonyl-[acyl-carrier protein] (R01626, EC 2.3.1.39). Catalysed by [acyl-carrier-protein] S-malonyltransferase: fabD (HN018_16365), HN018_16670, HN018_25420.
3) From the substrate of step 1: Acetyl-CoA => Acetyl-[acyl-carrier protein]. Reaction R01624. No gene is listed for this step.
4) Acetyl-[acyl-carrier protein] + Malonyl-[acyl-carrier protein] => Acetoacetyl-[acp]. Reaction R04355 (HN018_15350, fabF), as in step 1 of module M00083.
  Alternative to steps 3-4: Acetyl-CoA + Malonyl-[acyl-carrier protein] => Acetoacetyl-[acp]. Acetyl-CoA + Malonyl-[acyl-carrier protein] <=> Acetoacetyl-[acp] + CoA + CO2 (R10707, EC 2.3.1.180). Catalysed by 3-oxoacyl-[acyl-carrier-protein] synthase III: HN018_11425.

## Further reactions
  Hexadecanoic acid => Palmitoyl-CoA. ATP + Hexadecanoic acid + CoA <=> AMP + Palmitoyl-CoA + Diphosphate (R01280, EC 6.2.1.3). Catalysed by long-chain-fatty-acid---CoA ligase: HN018_21720.
  Acyl-[acyl-carrier protein] + Malonyl-[acyl-carrier protein] => 3-Oxoacyl-[acyl-carrier protein]. Acyl-[acyl-carrier protein] + Malonyl-[acyl-carrier protein] <=> 3-Oxoacyl-[acyl-carrier protein] + CO2 + Acyl-carrier protein (R02768, EC 2.3.1.179, 2.3.1.41). Catalysed by 3-oxoacyl-[acyl-carrier-protein] synthase I: HN018_15350; 3-oxoacyl-[acyl-carrier-protein] synthase II: fabF.
  3-Oxoacyl-[acyl-carrier protein] <=> (3R)-3-Hydroxyacyl-[acyl-carrier protein]. (3R)-3-Hydroxyacyl-[acyl-carrier protein] + NADP+ <=> 3-Oxoacyl-[acyl-carrier protein] + NADPH + H+ (R02767, EC 1.1.1.100). Catalysed by 3-oxoacyl-[acyl-carrier protein] reductase: HN018_01085, HN018_04530, HN018_08020, HN018_09415, fabG, HN018_15615, HN018_16360, HN018_19045, HN018_22835, HN018_24440, HN018_24750, HN018_26385, HN018_27320, HN018_27860.
  (3R)-3-Hydroxyacyl-[acyl-carrier protein] <=> trans-2,3-Dehydroacyl-[acyl-carrier protein]. (3R)-3-Hydroxyacyl-[acyl-carrier protein] <=> trans-2,3-Dehydroacyl-[acyl-carrier protein] + H2O (R10208, EC 4.2.1.59). Catalysed by 3-hydroxyacyl-[acyl-carrier-protein] dehydratase: fabZ, HN018_15330.
  trans-2,3-Dehydroacyl-[acyl-carrier protein] <=> Acyl-[acyl-carrier protein]. Acyl-[acyl-carrier protein] + NAD+ <=> trans-2,3-Dehydroacyl-[acyl-carrier protein] + NADH + H+ (R01403, EC 1.3.1.9). Catalysed by enoyl-[acyl-carrier protein] reductase I: fabI; enoyl-[acyl-carrier protein] reductase II: HN018_06605.
  trans-2,3-Dehydroacyl-[acyl-carrier protein] <=> Acyl-[acyl-carrier protein]. Acyl-[acyl-carrier protein] + NADP+ <=> trans-2,3-Dehydroacyl-[acyl-carrier protein] + NADPH + H+ (R01404, EC 1.3.1.10). Catalysed by enoyl-[acyl-carrier protein] reductase I: fabI.
  Hexadecanoyl-[acp] + Malonyl-[acyl-carrier protein] => 3-Oxostearoyl-[acp]. Hexadecanoyl-[acp] + Malonyl-[acyl-carrier protein] <=> 3-Oxostearoyl-[acp] + Acyl-carrier protein + CO2 (R07762, EC 2.3.1.179, 2.3.1.41). Catalysed by 3-oxoacyl-[acyl-carrier-protein] synthase I: HN018_15350; 3-oxoacyl-[acyl-carrier-protein] synthase II: fabF.
  3-Oxostearoyl-[acp] <=> (3R)-3-Hydroxyoctadecanoyl-[acyl-carrier protein]. 3-Oxostearoyl-[acp] + NADPH + H+ <=> (3R)-3-Hydroxyoctadecanoyl-[acyl-carrier protein] + NADP+ (R07763, EC 1.1.1.100). Catalysed by 3-oxoacyl-[acyl-carrier protein] reductase: HN018_01085, HN018_04530, HN018_08020, HN018_09415, fabG, HN018_15615, HN018_16360, HN018_19045, HN018_22835, HN018_24440, HN018_24750, HN018_26385, HN018_27320, HN018_27860.
  (3R)-3-Hydroxyoctadecanoyl-[acyl-carrier protein] <=> (2E)-Octadecenoyl-[acp]. (3R)-3-Hydroxyoctadecanoyl-[acyl-carrier protein] <=> (2E)-Octadecenoyl-[acp] + H2O (R07764, EC 2.3.1.-, 4.2.1.-). Catalysed by 3-hydroxyacyl-[acyl-carrier-protein] dehydratase: fabZ, HN018_15330.
  (2E)-Octadecenoyl-[acp] <=> Octadecanoyl-[acyl-carrier protein]. (2E)-Octadecenoyl-[acp] + NADH + H+ <=> Octadecanoyl-[acyl-carrier protein] + NAD+ (R07765, EC 1.3.1.9). Catalysed by enoyl-[acyl-carrier protein] reductase I: fabI; enoyl-[acyl-carrier protein] reductase II: HN018_06605.
  Long-chain fatty acid => Long-chain acyl-CoA. ATP + Long-chain fatty acid + CoA <=> AMP + Diphosphate + Long-chain acyl-CoA (R00390, EC 6.2.1.3). Catalysed by long-chain-fatty-acid---CoA ligase: HN018_21720.

## Other genes on the map
  HN018_15320: acyl carrier protein [K02078]
  HN018_16355: acyl carrier protein [K02078]
  HN018_16500: acyl carrier protein [K02078]
  HN018_18645: acyl carrier protein [K02078]

## Compounds on the reference map, across all species
Acetyl-CoA; Malonyl-CoA; Palmitoyl-CoA; Acyl-[acyl-carrier protein]; Acyl-carrier protein; Hexadecanoic acid; Malonate; Long-chain fatty acid; 3-Oxoacyl-[acyl-carrier protein]; trans-2,3-Dehydroacyl-[acyl-carrier protein]; (9Z)-Octadecenoic acid; Oleoyl-[acyl-carrier protein]; Malonyl-[acyl-carrier protein]; (3R)-3-Hydroxyacyl-[acyl-carrier protein]; Octadecanoic acid; Decanoic acid; Dodecanoic acid; Long-chain acyl-CoA; Acetyl-[acyl-carrier protein]; Octadecanoyl-[acyl-carrier protein]; cis-Dec-3-enoyl-[acp]; But-2-enoyl-[acyl-carrier protein]; (3R)-3-Hydroxybutanoyl-[acyl-carrier protein]; (3R)-3-Hydroxydecanoyl-[acyl-carrier protein]; (3R)-3-Hydroxyoctanoyl-[acyl-carrier protein]; (3R)-3-Hydroxypalmitoyl-[acyl-carrier protein]; (3R)-3-Hydroxytetradecanoyl-[acyl-carrier protein]; Dodecanoyl-[acyl-carrier protein]; Acetoacetyl-[acp]; Butyryl-[acp]; 3-Oxohexanoyl-[acp]; (3R)-3-Hydroxyhexanoyl-[acyl-carrier protein]; trans-Hex-2-enoyl-[acp]; Hexanoyl-[acp]; 3-Oxooctanoyl-[acp]; trans-Oct-2-enoyl-[acp]; Octanoyl-[acp]; 3-Oxodecanoyl-[acp]; trans-Dec-2-enoyl-[acp]; Decanoyl-[acp]; 3-Oxododecanoyl-[acp]; (3R)-3-Hydroxydodecanoyl-[acyl-carrier protein]; trans-Dodec-2-enoyl-[acp]; 3-Oxotetradecanoyl-[acp]; trans-Tetradec-2-enoyl-[acp]; Tetradecanoyl-[acp]; 3-Oxohexadecanoyl-[acp]; trans-Hexadec-2-enoyl-[acp]; Hexadecanoyl-[acp]; Octanoic acid; Tetradecanoic acid; (9Z)-Hexadecenoic acid; 3-Oxostearoyl-[acp]; (3R)-3-Hydroxyoctadecanoyl-[acyl-carrier protein]; (2E)-Octadecenoyl-[acp]; Hexadecenoyl-[acyl-carrier protein]; Long-chain acyl-[acyl-carrier protein]; n-7 Unsaturated acyl-[acyl-carrier protein]

## Modules complete in this genome
  beta-Oxidation, acyl-CoA synthesis (M00086)
  Fatty acid biosynthesis, initiation (M00082)
  Fatty acid biosynthesis, elongation (M00083)

## Related pathways
  Citrate cycle (TCA cycle); Fatty acid degradation; beta-Alanine metabolism; Glycerolipid metabolism; Glycerophospholipid metabolism; Pyruvate metabolism; Lipoic acid metabolism
